MapMan bin: Protein biosynthesis > ribosome biogenesis > small ribosomal subunit (SSU) > SSU proteome > component RPS15
Species: Tripterygium wilfordii
Database: MapMan bin assignment (PLAZA 5.0)
Identifier: 17.1.3.1.16
Parent bin: Protein biosynthesis > ribosome biogenesis > small ribosomal subunit (SSU) > SSU proteome

Genes assigned to this bin (5):
- TWI09G1075
- TWI12G0806
- TWI18G0108
- TWI53G1361
- TWI73G0427
